Cell cycle organisation > cytokinesis > preprophase microtubule organization
Aquilegia oxysepala, MapMan bin assignment (PLAZA 5.0)

Identifier: 13.4.1
Parent bin: Cell cycle organisation > cytokinesis
Child terms with annotated genes: Cell cycle organisation > cytokinesis > preprophase microtubule organization > microtubule-associated protein (MOR1) (1); Cell cycle organisation > cytokinesis > preprophase microtubule organization > TON1-TRM-PP2A (TTP) preprophase band formation complex (9); Cell cycle organisation > cytokinesis > preprophase microtubule organization > mitosis division plane protein (TAN1) (1); Cell cycle organisation > cytokinesis > preprophase microtubule organization > microtubule orientation regulator (CLASP) (1); Cell cycle organisation > cytokinesis > preprophase microtubule organization > microtubule orientation-stabilizing factor (SABRE) (1); Cell cycle organisation > cytokinesis > preprophase microtubule organization > microtubule-based motor protein (Kinesin-14) (3)

Cell cycle organisation > cytokinesis > preprophase microtubule organization > microtubule-associated protein (MOR1) (1):
Aqoxy1G02582

Cell cycle organisation > cytokinesis > preprophase microtubule organization > TON1-TRM-PP2A (TTP) preprophase band formation complex (9):
Aqoxy3G00336, Aqoxy3G03186, Aqoxy1G00426, Aqoxy4G03159, Aqoxy3G03674, Aqoxy6G01779, Aqoxy2G00493, Aqoxy5G04018, Aqoxy2G03072

Cell cycle organisation > cytokinesis > preprophase microtubule organization > mitosis division plane protein (TAN1) (1):
Aqoxy5G00505

Cell cycle organisation > cytokinesis > preprophase microtubule organization > microtubule orientation regulator (CLASP) (1):
Aqoxy5G00053

Cell cycle organisation > cytokinesis > preprophase microtubule organization > microtubule orientation-stabilizing factor (SABRE) (1):
Aqoxy5G01357

Cell cycle organisation > cytokinesis > preprophase microtubule organization > microtubule-based motor protein (Kinesin-14) (3):
Aqoxy1G03802 Aqoxy1G03803 Aqoxy6G00164
